Purine catabolism in Staphylococcus aureus subsp aureus MSHR1132
Subsystem of AGORA2 Staphylococcus aureus subsp aureus MSHR1132, a genome-scale metabolic model of Staphylococcus aureus subsp aureus MSHR1132, version 2.01. It holds 10 reactions and 8 genes.

1. 5aizc decarboxylase, EC 4.1.1.21
   5-amino-1-(5-phospho-D-ribosyl)imidazole-4-carboxylate + proton → 5-amino-1-(5-phospho-D-ribosyl)imidazole + Carbon dioxide  (cytosol)
   Genes: (purE and purK) or purK or purE

2. adenosine hydrolase, EC 3.2.2.8
   Adenosine + Water → Adenine + D-ribose  (cytosol)
   Genes: SAMSHR1132_RS01085

3. Purine-Nucleoside Phosphorylase (Deoxyadenosine), EC 2.4.2.1
   2-deoxyadenosine + hydrogenphosphate ⇌ 2-Deoxy-D-ribose 1-phosphate + Adenine  (cytosol)
   Genes: deoD or deoD

4. Purine-Nucleoside Phosphorylase (Deoxyguanosine), EC 2.4.2.1, 2.4.2.4
   Deoxyguanosine + hydrogenphosphate ⇌ 2-Deoxy-D-ribose 1-phosphate + Guanine  (cytosol)
   Genes: deoD or deoD

5. Purine-Nucleoside Phosphorylase (Deoxyinosine), EC 2.4.2.1, 2.4.2.4
   Deoxyinosine + hydrogenphosphate ⇌ 2-Deoxy-D-ribose 1-phosphate + Hypoxanthine  (cytosol)
   Genes: deoD or deoD

6. Purine-Nucleoside Phosphorylase (Inosine), EC 2.4.2.1, 2.4.2.15
   Inosine + hydrogenphosphate ⇌ Hypoxanthine + alpha-D-Ribose 1-phosphate  (cytosol)
   Genes: deoD or deoD

7. Purine-Nucleoside Phosphorylase (Guanosine), EC 2.4.2.1, 2.4.2.15
   Guanosine + hydrogenphosphate ⇌ Guanine + alpha-D-Ribose 1-phosphate  (cytosol)
   Genes: deoD or deoD

8. 5-Nucleotidase (IMP), EC 3.1.3.5, 3.1.3.99
   Water + IMP → Inosine + hydrogenphosphate  (cytosol)
   Genes: adsA

9. xanthine phosphoribosyltransferase, EC 2.4.2.22, 2.4.2.8
   5-Phospho-alpha-D-ribose 1-diphosphate + Xanthine → Diphosphate + Xanthosine 5-phosphate  (cytosol)
   Genes: 985002.3.363.peg

10. Xanthine phosphoribosyltransferase, reversible, EC 2.4.2.22, 2.4.2.8
   Diphosphate + Xanthosine 5-phosphate ⇌ 5-Phospho-alpha-D-ribose 1-diphosphate + Xanthine  (cytosol)
   Genes: hpt or xpt

Genes: purE, purK, SAMSHR1132_RS01085, adsA, deoD, 985002.3.363.peg, hpt, xpt